Pathway: Glutathione metabolism - Chloracidobacterium validum
KEGG pathway cvl00480
Organism: Chloracidobacterium validum (Prokaryotes > Bacteria > Acidobacteriota > Chloracidobacterium)
Derived from the reference map by orthology, which does not show that the pathway is active here.
Class: Metabolism > Metabolism of other amino acids

[Reactions]
  L-Glutamate => gamma-L-Glutamyl-L-cysteine. ATP + L-Glutamate + L-Cysteine <=> ADP + Orthophosphate + gamma-L-Glutamyl-L-cysteine (R00894, EC 6.3.2.2). Catalysed by glutamate---cysteine ligase / carboxylate-amine ligase: J8C06_01625.
  5-Oxoproline => L-Glutamate. ATP + 5-Oxoproline + 2 H2O <=> ADP + Orthophosphate + L-Glutamate (R00251, EC 3.5.2.9). Catalysed by 5-oxoprolinase (ATP-hydrolysing) subunit A: J8C06_07945; 5-oxoprolinase (ATP-hydrolysing) subunit C: J8C06_06290.
  Glutathione => Glutathione disulfide. Hydrogen peroxide + 2 Glutathione <=> Glutathione disulfide + 2 H2O (R00274, EC 1.11.1.9). Catalysed by glutathione peroxidase: J8C06_08560.
  Glutathione => Cys-Gly + L-Glutamate. Glutathione + H2O <=> Cys-Gly + L-Glutamate (R00494, EC 3.4.19.13). Catalysed by gamma-glutamyltranspeptidase / glutathione hydrolase: ggt (J8C06_14665), ggt (J8C06_14710).
  Cys-Gly => Glycine + L-Cysteine. Cys-Gly + H2O <=> L-Cysteine + Glycine (R00899, EC 3.4.11.1). Catalysed by leucyl aminopeptidase: J8C06_01275, J8C06_01390.
  Glutathione + L-Amino acid => (5-L-Glutamyl)-L-amino acid + Cys-Gly. Glutathione + L-Amino acid <=> Cys-Gly + (5-L-Glutamyl)-L-amino acid (R01262, EC 2.3.2.2). Catalysed by gamma-glutamyltranspeptidase / glutathione hydrolase: ggt.
  R-S-Glutathione => R-S-Cysteinylglycine + L-Glutamate. R-S-Glutathione + H2O <=> R-S-Cysteinylglycine + L-Glutamate (R03916, EC 2.3.2.2). Catalysed by gamma-glutamyltranspeptidase / glutathione hydrolase: ggt.
  R-S-Cysteinylglycine => S-Substituted L-cysteine + Glycine. R-S-Cysteinylglycine + H2O <=> S-Substituted L-cysteine + Glycine (R04951, EC 3.4.11.1). Catalysed by leucyl aminopeptidase: J8C06_01275, J8C06_01390.
  NADP+ => NADPH. Isocitrate + NADP+ <=> 2-Oxoglutarate + CO2 + NADPH + H+ (R00267, EC 1.1.1.42). Catalysed by isocitrate dehydrogenase: J8C06_02295.
  NADP+ => NADPH. 6-Phospho-D-gluconate + NADP+ <=> D-Ribulose 5-phosphate + CO2 + NADPH + H+ (R01528, EC 1.1.1.44). Catalysed by 6-phosphogluconate dehydrogenase: gndA (J8C06_05265).
  NADP+ => NADPH. beta-D-Glucose 6-phosphate + NADP+ <=> D-Glucono-1,5-lactone 6-phosphate + NADPH + H+ (R02736, EC 1.1.1.363, 1.1.1.49). Catalysed by glucose-6-phosphate 1-dehydrogenase: zwf (J8C06_05260).
